L-homocysteine biosynthesis in Chitinophaga silvisoli

Class: Amino-acid biosynthesis. Proteins placed by automatic annotation (unreviewed entries).

Sub-pathway: L-homocysteine from S-adenosyl-L-homocysteine
Step 1 of 1: adenosylhomocysteinase (EC 3.13.2.1). Genes: ahcY (DXN04_02980, A0A3E1P8G3)
  S-adenosyl-L-homocysteine + H2O = L-homocysteine + adenosine [RHEA:21708]
